glycolipid desaturation

Organism: Zea mays Il14H
Source: MaizeGDB_E2P2_Il14H E2P2 pathway table (computationally predicted pathway/genome database)

Identifier: PWY-782
Synonyms: fatty acid desaturation; polyunsaturated glycolipid biosynthesis
Pathway class: Glycolipid Biosynthesis
Linked pathways: 1-18:2-2-18:2-monogalactosyldiacylglycerol -> galactolipid biosynthesis I; 1-16:0-2-18:2-digalactosyldiacylglycerol -> galactolipid biosynthesis I; 1-18:1-2-16:0-digalactosyldiacylglycerol -> galactolipid biosynthesis I; 1-18:2-2-18:2-digalactosyldiacylglycerol -> galactolipid biosynthesis I; 1-18:1-2-16:0-monogalactosyldiacylglycerol -> galactolipid biosynthesis I
Evidence in the reference record: computational

Summary (from the reference record of this pathway):
Fatty acids constitute a major component of plant membranes in the form of glycerolipids, mainly phosphoglycerolipids and glycosylglycerolipids. The majority of them have C16 or C18 carbon chains and are attached to the sn-1 and sn-2 positions of the glycerol backbone. In Arabidopsis, the major fatty acids are C16:0, C16:1, C16:2, C16:3, C18:1, C18:2, and C18:3. Unsaturated fatty acids are significant to membrane functions such as photosynthesis and cold tolerance. C16:3 and C18:3 together make up more than 90% of the fatty acid content of monogalactosyldiacylglycerol (MGDG), a major glycosylglycerolipid of leaf chloroplast membranes. C18:1 is desaturated from C18:0 in the form of stearoyl-ACP (oleate biosynthesis I (plants)) and is subsequently incorporated into glycerolipids. The rest of the unsaturated fatty acids, C16:1, C16:2, C16:3, C18:2 and C18:3, on the other hand, are desaturated from C16:0 or C18:1 after C16:0 and C18:1 are incorporated into glycerolipids. These latter desaturation processes are catalyzed by membrane-bound fatty acid desaturases, and occur in chloroplasts and ER. Fatty acid desaturation is best studied in Arabidopsis using desaturase mutants. The depicted glycosylglyceride desaturation pathway illustrates the biosynthesis of 18:3-16:3-MGDG and 18:3-18:3-DGDG, the two most abundant glycosylglycerolipid found in chloroplast membranes. It is noteworthy that desaturation occurs on both sn-1 and sn-2 acyl chains, and that the order of the desaturation steps on one chain versus the other is not known. Here, all the possible steps are presented.

Steps:
1. 1-18:1-2-16:0-monogalactosyldiacylglycerol + dioxygen + 2 reduced ferredoxin [iron-sulfur] cluster + 2 H+ => 1-18:2-2-16:0-monogalactosyldiacylglycerol + 2 H2O + 2 oxidized ferredoxin [iron-sulfur] cluster (EC 1.14.19.23; RXN-8294)
   enzyme: acyl-lipid (n+3)-(Z)-desaturase (ferredoxin), encoded by Zm00028ab041760
2. 1-18:2-2-16:0-monogalactosyldiacylglycerol + dioxygen + 2 reduced ferredoxin [iron-sulfur] cluster + 2 H+ => 1-18:3-2-16:0-monogalactosyldiacylglycerol + 2 H2O + 2 oxidized ferredoxin [iron-sulfur] cluster (EC 1.14.19.35; RXN-8295)
   enzyme: sn-2 acyl-lipid omega-3 desaturase (ferredoxin), encoded by Zm00028ab013660, Zm00028ab114180, Zm00028ab407190
3. 1-18:3-2-16:0-monogalactosyldiacylglycerol + dioxygen + 2 reduced ferredoxin [iron-sulfur] cluster + 2 H+ => 1-18:3-2-16:1-monogalactosyldiacylglycerol + 2 H2O + 2 oxidized ferredoxin [iron-sulfur] cluster (EC 1.14.19.42; RXN-8307)
   no enzyme is linked to this step in the database
4. 1-18:2-2-16:0-monogalactosyldiacylglycerol + dioxygen + 2 reduced ferredoxin [iron-sulfur] cluster + 2 H+ => 1-18:2-2-16:1-monogalactosyldiacylglycerol + 2 H2O + 2 oxidized ferredoxin [iron-sulfur] cluster (EC 1.14.19.42; RXN-8304)
   no enzyme is linked to this step in the database
   follows step 1
5. 1-18:1-2-16:0-monogalactosyldiacylglycerol + dioxygen + 2 reduced ferredoxin [iron-sulfur] cluster + 2 H+ => 1-18:1-2-16:1-monogalactosyldiacylglycerol + 2 H2O + 2 oxidized ferredoxin [iron-sulfur] cluster (EC 1.14.19.42; RXN-1728)
   no enzyme is linked to this step in the database
6. 1-18:1-2-16:1-monogalactosyldiacylglycerol + dioxygen + 2 reduced ferredoxin [iron-sulfur] cluster + 2 H+ => 1-18:2-2-16:1-monogalactosyldiacylglycerol + 2 H2O + 2 oxidized ferredoxin [iron-sulfur] cluster (EC 1.14.19.23; RXN-8296)
   no enzyme is linked to this step in the database
7. 1-18:2-2-16:1-monogalactosyldiacylglycerol + dioxygen + 2 reduced ferredoxin [iron-sulfur] cluster + 2 H+ => 1-18:3-2-16:1-monogalactosyldiacylglycerol + 2 H2O + 2 oxidized ferredoxin [iron-sulfur] cluster (EC 1.14.19.35; RXN-8297)
   no enzyme is linked to this step in the database
   follows step 4
8. 1-18:3-2-16:1-monogalactosyldiacylglycerol + dioxygen + 2 reduced ferredoxin [iron-sulfur] cluster + 2 H+ => 1-18:3-2-16:2-monogalactosyldiacylglycerol + 2 H2O + 2 oxidized ferredoxin [iron-sulfur] cluster (EC 1.14.19.23; RXN-8308)
   no enzyme is linked to this step in the database
   follows step 3
9. 1-18:1-2-16:1-monogalactosyldiacylglycerol + dioxygen + 2 reduced ferredoxin [iron-sulfur] cluster + 2 H+ => 1-18:1-2-16:2-monogalactosyldiacylglycerol + 2 H2O + 2 oxidized ferredoxin [iron-sulfur] cluster (EC 1.14.19.23; RXN-8302)
   no enzyme is linked to this step in the database
   follows step 5
10. 1-18:1-2-16:2-monogalactosyldiacylglycerol + dioxygen + 2 reduced ferredoxin [iron-sulfur] cluster + 2 H+ => 1-18:2-2-16:2-monogalactosyldiacylglycerol + 2 H2O + 2 oxidized ferredoxin [iron-sulfur] cluster (EC 1.14.19.23; RXN-8298)
   no enzyme is linked to this step in the database
11. 1-18:2-2-16:2-monogalactosyldiacylglycerol + dioxygen + 2 reduced ferredoxin [iron-sulfur] cluster + 2 H+ => 1-18:3-2-16:2-monogalactosyldiacylglycerol + 2 H2O + 2 oxidized ferredoxin [iron-sulfur] cluster (EC 1.14.19.35; RXN-8299)
   no enzyme is linked to this step in the database
12. 1-18:3-2-16:2-monogalactosyldiacylglycerol + dioxygen + 2 reduced ferredoxin [iron-sulfur] cluster + 2 H+ => 1-18:3-2-16:3-monogalactosyldiacylglycerol + 2 H2O + 2 oxidized ferredoxin [iron-sulfur] cluster (EC 1.14.19.35; RXN-8309)
   no enzyme is linked to this step in the database
   follows step 8
13. 1-18:1-2-16:2-monogalactosyldiacylglycerol + dioxygen + 2 reduced ferredoxin [iron-sulfur] cluster + 2 H+ => 1-18:1-2-16:3-monogalactosyldiacylglycerol + 2 H2O + 2 oxidized ferredoxin [iron-sulfur] cluster (EC 1.14.19.35; RXN-8303)
   no enzyme is linked to this step in the database
   follows step 9
14. 1-18:1-2-16:3-monogalactosyldiacylglycerol + dioxygen + 2 reduced ferredoxin [iron-sulfur] cluster + 2 H+ => 1-18:2-2-16:3-monogalactosyldiacylglycerol + 2 H2O + 2 oxidized ferredoxin [iron-sulfur] cluster (EC 1.14.19.23; RXN-8300)
   no enzyme is linked to this step in the database
15. 1-18:2-2-16:1-monogalactosyldiacylglycerol + dioxygen + 2 reduced ferredoxin [iron-sulfur] cluster + 2 H+ => 1-18:2-2-16:2-monogalactosyldiacylglycerol + 2 H2O + 2 oxidized ferredoxin [iron-sulfur] cluster (EC 1.14.19.23; RXN-8305)
   no enzyme is linked to this step in the database
   follows step 4
16. 1-18:2-2-16:2-monogalactosyldiacylglycerol + dioxygen + 2 reduced ferredoxin [iron-sulfur] cluster + 2 H+ => 1-18:2-2-16:3-monogalactosyldiacylglycerol + 2 H2O + 2 oxidized ferredoxin [iron-sulfur] cluster (EC 1.14.19.35; RXN-8306)
   no enzyme is linked to this step in the database
   follows step 10
17. 1-18:2-2-16:3-monogalactosyldiacylglycerol + dioxygen + 2 reduced ferredoxin [iron-sulfur] cluster + 2 H+ => 1-18:3-2-16:3-monogalactosyldiacylglycerol + 2 H2O + 2 oxidized ferredoxin [iron-sulfur] cluster (EC 1.14.19.35; RXN-8301)
   no enzyme is linked to this step in the database
   follows step 14
18. 1-18:2-2-18:2-monogalactosyldiacylglycerol + dioxygen + 2 reduced ferredoxin [iron-sulfur] cluster + 2 H+ => 1-18:3-2-18:2-monogalactosyldiacylglycerol + 2 H2O + 2 oxidized ferredoxin [iron-sulfur] cluster (EC 1.14.19.35; RXN-8366)
   no enzyme is linked to this step in the database
19. 1-18:3-2-18:2-monogalactosyldiacylglycerol + dioxygen + 2 reduced ferredoxin [iron-sulfur] cluster + 2 H+ => 1-18:3-2-18:3-monogalactosyldiacylglycerol + 2 H2O + 2 oxidized ferredoxin [iron-sulfur] cluster (EC 1.14.99.35; RXN-8369)
   no enzyme is linked to this step in the database
20. 1-18:2-2-18:2-monogalactosyldiacylglycerol + dioxygen + 2 reduced ferredoxin [iron-sulfur] cluster + 2 H+ => 1-18:2-2-18:3-monogalactosyldiacylglycerol + 2 H2O + 2 oxidized ferredoxin [iron-sulfur] cluster (EC 1.14.19.35; RXN-8367)
   no enzyme is linked to this step in the database
21. 1-18:2-2-18:3-monogalactosyldiacylglycerol + dioxygen + 2 reduced ferredoxin [iron-sulfur] cluster + 2 H+ => 1-18:3-2-18:3-monogalactosyldiacylglycerol + 2 H2O + 2 oxidized ferredoxin [iron-sulfur] cluster (EC 1.14.19.35; RXN-8368)
   no enzyme is linked to this step in the database
22. 1-18:1-2-16:0-digalactosyldiacylglycerol + dioxygen + 2 reduced ferredoxin [iron-sulfur] cluster + 2 H+ => 1-18:2-2-16:0-digalactosyldiacylglycerol + 2 H2O + 2 oxidized ferredoxin [iron-sulfur] cluster (EC 1.14.19.23; RXN-8363)
   no enzyme is linked to this step in the database
23. 1-18:2-2-16:0-digalactosyldiacylglycerol + dioxygen + a reduced two electron carrier => 1-18:3-2-16:0-digalactosyldiacylglycerol + 2 H2O + an oxidized electron carrier (EC 1.14.19.35; RXN-8364)
   no enzyme is linked to this step in the database
24. 1-18:2-2-18:2-digalactosyldiacylglycerol + dioxygen + 2 reduced ferredoxin [iron-sulfur] cluster + 2 H+ => 1-18:2-2-18:3-digalactosyldiacylglycerol + 2 H2O + 2 oxidized ferredoxin [iron-sulfur] cluster (EC 1.14.19.35; RXN-8313)
   no enzyme is linked to this step in the database
25. 1-18:2-2-18:3-digalactosyldiacylglycerol + dioxygen + 2 reduced ferredoxin [iron-sulfur] cluster + 2 H+ => 1-18:3-2-18:3-digalactosyldiacylglycerol + 2 H2O + 2 oxidized ferredoxin [iron-sulfur] cluster (EC 1.14.19.35; RXN-8314)
   no enzyme is linked to this step in the database
26. 1-18:2-2-18:2-digalactosyldiacylglycerol + dioxygen + 2 reduced ferredoxin [iron-sulfur] cluster + 2 H+ => 1-18:3-2-18:2-digalactosyldiacylglycerol + 2 H2O + 2 oxidized ferredoxin [iron-sulfur] cluster (EC 1.14.19.35; RXN-8310)
   no enzyme is linked to this step in the database
27. 1-18:3-2-18:2-digalactosyldiacylglycerol + dioxygen + 2 reduced ferredoxin [iron-sulfur] cluster + 2 H+ => 1-18:3-2-18:3-digalactosyldiacylglycerol + 2 H2O + 2 oxidized ferredoxin [iron-sulfur] cluster (EC 1.14.19.35; RXN-8311)
   no enzyme is linked to this step in the database
28. 1-16:0-2-18:2-digalactosyldiacylglycerol + dioxygen + 2 reduced ferredoxin [iron-sulfur] cluster + 2 H+ => 1-16:0-2-18:3-digalactosyldiacylglycerol + 2 H2O + 2 oxidized ferredoxin [iron-sulfur] cluster (EC 1.14.19.35; RXN-8365)
   no enzyme is linked to this step in the database

Genes (4): Zm00028ab041760, Zm00028ab013660, Zm00028ab114180, Zm00028ab407190
